EMBL GEMs Stappia indica SBBC 49: Glycolysis
Organism: Stappia indica SBBC 49
3 reactions and 3 genes.
The model file names no subsystems; reactions are grouped by the subsystem or pathway that their identifiers have in BiGG, VMH, KEGG or MetaCyc, so a group may be only a fragment of its pathway.

- ATP + 2 H+ + 2-Dehydro-D-gluconate -> ADP + 6-Phospho-2-dehydro-D-gluconate in the cytosol. Dehydrogluconokinase (EC 2.7.1.13), no gene assigned.
- Nicotinamide adenine dinucleotide phosphate - reduced + 6-Phospho-2-dehydro-D-gluconate <-> 6-Phospho-D-gluconate + 2 H+ + Nicotinamide adenine dinucleotide phosphate in the cytosol. Phosphogluconate 2 dehydrogenase (EC 1.1.1.43), encoded by WP_067224542.1.
- Flavin adenine dinucleotide oxidized [cytosol] + D-Gluconate [periplasm] <-> Flavin adenine dinucleotide reduced [cytosol] + 2-Dehydro-D-gluconate [periplasm]. GADktpp (EC 1.1.99.3), encoded by WP_067219435.1 and WP_067219436.1.

Genes: WP_067219435.1, WP_067219436.1, WP_067224542.1